MapMan bin: Vesicle trafficking > post-Golgi trafficking > clathrin coated vesicle (CCV) machinery > AP-5 cargo adaptor complex > medium subunit mu (AP5M)
Species: Elaeis guineensis
Database: MapMan bin assignment (PLAZA 5.0)
Identifier: 22.3.1.6.3
Parent bin: Vesicle trafficking > post-Golgi trafficking > clathrin coated vesicle (CCV) machinery > AP-5 cargo adaptor complex

Genes assigned to this bin (1):
- p5.00_sc00009_p0204
